AMP biosynthesis via de novo pathway in Ruminiclostridium herbifermentans

Class: Purine metabolism. Proteins placed by automatic annotation (unreviewed entries).

Sub-pathway: AMP from IMP
Step 1 of 2: adenylosuccinate synthase (EC 6.3.4.4). Genes: purA (EHE19_004875, A0A4U7JGR3)
  IMP + L-aspartate + GTP = N(6)-(1,2-dicarboxyethyl)-AMP + GDP + phosphate + 2 H(+) [RHEA:15753]
Step 2 of 2: adenylosuccinate lyase (EC 4.3.2.2). Genes: EHE19_009370 (A0A4U7JJ62)
  (2S)-2-[5-amino-1-(5-phospho-beta-D-ribosyl)imidazole-4-carboxamido]succinate = 5-amino-1-(5-phospho-beta-D-ribosyl)imidazole-4-carboxamide + fumarate [RHEA:23920]
  N(6)-(1,2-dicarboxyethyl)-AMP = fumarate + AMP [RHEA:16853]
